Organism: Urocolius indicus. Proteins placed by automatic annotation (unreviewed entries).

Sub-pathway: AMP from 3',5'-cyclic AMP
Step 1 of 1: 3',5'-cyclic-AMP phosphodiesterase (EC 3.1.4.53). Genes: Pde4d_0 (UROIND_R06130, A0A852KET2), Pde4d_1 (UROIND_R03788, A0A852KP02), Pde8b (UROIND_R13999, A0A852KSN3)
  3',5'-cyclic AMP + H2O = AMP + H(+) [RHEA:25277]

Pathway: 3',5'-cyclic AMP degradation (purine metabolism) in Urocolius indicus.
